A KEGG organism pathway
Organism: Molothrus aeneus (bronzed cowbird) (Eukaryotes > Animals > Birds > Passeriformes)
Genes are placed on KEGG's reference pathway by orthology. The organism may not use every step.
Only part of this genome's gene assignments is listed here.

## Reactions
- L-Selenocysteine => L-Alanine + Hydrogen selenide. L-Selenocysteine + Reduced acceptor <=> Hydrogen selenide + L-Alanine + Acceptor (R03599, EC 4.4.1.16). Catalysed by selenocysteine lyase: SCLY (136560529).
- Hydrogen selenide => Selenophosphoric acid. ATP + Hydrogen selenide + H2O <=> AMP + Selenophosphoric acid + Orthophosphate (R03595, EC 2.7.9.3). Catalysed by selenide, water dikinase: SEPHS1 (136557284), 136570027.
- O-Phosphoseryl-tRNA(Sec) + Selenophosphoric acid => L-Selenocysteinyl-tRNA(Sec). O-Phosphoseryl-tRNA(Sec) + Selenophosphoric acid + H2O <=> L-Selenocysteinyl-tRNA(Sec) + 2 Orthophosphate (R08224, EC 2.9.1.2). Catalysed by O-phospho-L-seryl-tRNASec:L-selenocysteinyl-tRNA synthase: SEPSECS (136556129).
- Se-Methyl-L-selenocysteine => Methaneselenol. Se-Methyl-L-selenocysteine + H2O <=> Pyruvate + Ammonia + Methaneselenol (R09366, EC 4.4.1.13). Catalysed by kynurenine---oxoglutarate transaminase / cysteine-S-conjugate beta-lyase / glutamine---phenylpyruvate transaminase: KYAT3 (136560006), KYAT1 (136564657).
- Se-Methyl-L-selenocysteine => Methylselenopyruvate. Se-Methyl-L-selenocysteine + 4-Methylthio-2-oxobutanoic acid <=> Methylselenopyruvate + L-Methionine (R09373, EC 2.6.1.-). Catalysed by kynurenine---oxoglutarate transaminase / cysteine-S-conjugate beta-lyase / glutamine---phenylpyruvate transaminase: KYAT3, KYAT1.
- L-Selenocystathionine => Selenohomocysteine. L-Selenocystathionine + H2O <=> Selenohomocysteine + Ammonia + Pyruvate (R04941, EC 4.4.1.13). Catalysed by kynurenine---oxoglutarate transaminase / cysteine-S-conjugate beta-lyase / glutamine---phenylpyruvate transaminase: KYAT3, KYAT1.
- Selenite => Hydrogen selenide. Hydrogen selenide + 3 NADP+ + 3 H2O <=> Selenite + 3 NADPH + 5 H+ (R03596, EC 1.8.1.9). Catalysed by thioredoxin reductase (NADPH): TXNRD1 (136556646), TXNRD3 (136561657), TXNRD2 (136564498).
- Methylselenic acid => Methaneselenol. 2 NADPH + 2 H+ + Methylselenic acid <=> 2 NADP+ + 2 H2O + Methaneselenol (R09372, EC 1.8.1.9). Catalysed by thioredoxin reductase (NADPH): TXNRD1, TXNRD3, TXNRD2.

The pathway described above: Selenocompound metabolism - Molothrus aeneus (bronzed cowbird)
KEGG pathway maen00450
Class: Metabolism > Metabolism of other amino acids
